A KEGG organism pathway
Organism: Mycolicibacter virginiensis (Prokaryotes > Bacteria > Actinomycetota > Mycolicibacter)
Genes are placed on KEGG's reference pathway by orthology. The organism may not use every step.

## Reaction sequence 1
1) Pyruvate + Thiamin diphosphate => 2-(alpha-Hydroxyethyl)thiamine diphosphate. Pyruvate + Thiamin diphosphate <=> 2-(alpha-Hydroxyethyl)thiamine diphosphate + CO2 (R00014, EC 1.2.4.1). Catalysed by pyruvate dehydrogenase E1 component: aceE (MJO54_09190).
2) 2-(alpha-Hydroxyethyl)thiamine diphosphate + Enzyme N6-(lipoyl)lysine <=> [Dihydrolipoyllysine-residue acetyltransferase] S-acetyldihydrolipoyllysine + Thiamin diphosphate (R03270, EC 1.2.4.1). Catalysed by pyruvate dehydrogenase E1 component: aceE.
3) [Dihydrolipoyllysine-residue acetyltransferase] S-acetyldihydrolipoyllysine <=> Acetyl-CoA + Enzyme N6-(dihydrolipoyl)lysine. Acetyl-CoA + Enzyme N6-(dihydrolipoyl)lysine <=> CoA + [Dihydrolipoyllysine-residue acetyltransferase] S-acetyldihydrolipoyllysine (R02569, EC 2.3.1.12). Catalysed by pyruvate dehydrogenase E2 component (dihydrolipoyllysine-residue acetyltransferase): sucB (MJO54_09485).
  Alternative to steps 1-3: Pyruvate => Acetyl-CoA. Pyruvate + CoA + NAD+ <=> Acetyl-CoA + CO2 + NADH + H+ (R00209, EC 1.2.1.104). Catalysed by pyruvate dehydrogenase E1 component: aceE; dihydrolipoyl dehydrogenase: lpdA (MJO54_02630); pyruvate dehydrogenase E2 component (dihydrolipoyllysine-residue acetyltransferase): sucB. Alternatively: 2 Reduced ferredoxin + Acetyl-CoA + CO2 + 2 H+ <=> 2 Oxidized ferredoxin + Pyruvate + CoA (R01196, EC 1.2.7.11). Catalysed by 2-oxoglutarate/2-oxoacid ferredoxin oxidoreductase subunit alpha: MJO54_07990; 2-oxoglutarate/2-oxoacid ferredoxin oxidoreductase subunit beta: MJO54_07995.
4) Enzyme N6-(dihydrolipoyl)lysine <=> Enzyme N6-(lipoyl)lysine. Enzyme N6-(dihydrolipoyl)lysine + NAD+ <=> Enzyme N6-(lipoyl)lysine + NADH + H+ (R07618, EC 1.8.1.4). Catalysed by dihydrolipoyl dehydrogenase: lpdA.

## Reaction sequence 2
1) Acetyl-CoA <=> Acetyl phosphate. Acetyl-CoA + Orthophosphate <=> CoA + Acetyl phosphate (R00230, EC 2.3.1.8). Catalysed by phosphate acetyltransferase: pta (MJO54_17150).
2) Acetyl phosphate <=> Acetate. ATP + Acetate <=> ADP + Acetyl phosphate (R00315, EC 2.7.2.1). Catalysed by acetate kinase: MJO54_17145.

## Further reactions
  Oxaloacetate <=> (S)-Malate. (S)-Malate + NAD+ <=> Oxaloacetate + NADH + H+ (R00342, EC 1.1.1.37). Catalysed by malate dehydrogenase: MJO54_06850.
  Phosphoenolpyruvate => Pyruvate. ATP + Pyruvate <=> ADP + Phosphoenolpyruvate (R00200, EC 2.7.1.40). Catalysed by pyruvate kinase: pyk (MJO54_11980).
  Acetyl phosphate => Acetate. Acetyl phosphate + H2O <=> Acetate + Orthophosphate (R00317, EC 3.6.1.7). Catalysed by acylphosphatase: MJO54_15135.
  Acetate <=> Acetyl adenylate. ATP + Acetate <=> Diphosphate + Acetyl adenylate (R00316, EC 6.2.1.1). Catalysed by acetyl-CoA synthetase: acs (MJO54_21465).
  Acetyl adenylate <=> Acetyl-CoA. Acetyl adenylate + CoA <=> AMP + Acetyl-CoA (R00236, EC 6.2.1.1). Catalysed by acetyl-CoA synthetase: acs.
  Acetyl-CoA => Acetoacetyl-CoA. 2 Acetyl-CoA <=> CoA + Acetoacetyl-CoA (R00238, EC 2.3.1.9). Catalysed by acetyl-CoA C-acetyltransferase: MJO54_20760, MJO54_20845, MJO54_19270, MJO54_20625, MJO54_01145, MJO54_04245, MJO54_05055, MJO54_05850, MJO54_07340, MJO54_10865, MJO54_11195.
  Acetyl-CoA => (S)-Malate. (S)-Malate + CoA <=> Acetyl-CoA + H2O + Glyoxylate (R00472, EC 2.3.3.9). Catalysed by malate synthase: MJO54_11085.
  (S)-Malate <=> Pyruvate. (S)-Malate + NAD+ <=> Pyruvate + CO2 + NADH + H+ (R00214, EC 1.1.1.38). Catalysed by malate dehydrogenase (oxaloacetate-decarboxylating): MJO54_06860, MJO54_10815.
  Pyruvate => Oxaloacetate. ATP + Pyruvate + HCO3- <=> ADP + Orthophosphate + Oxaloacetate (R00344, EC 6.4.1.1). Catalysed by pyruvate carboxylase: MJO54_15230.
  Pyruvate => Acetate. Pyruvate + Ubiquinone + H2O <=> Acetate + Ubiquinol + CO2 (R03145, EC 1.2.5.1). Catalysed by pyruvate dehydrogenase (quinone): poxB (MJO54_16110), MJO54_17405.
  Acetyl-CoA => Malonyl-CoA. ATP + Acetyl-CoA + HCO3- <=> ADP + Orthophosphate + Malonyl-CoA (R00742, EC 6.4.1.2). Catalysed by acetyl-CoA carboxylase biotin carboxyl carrier protein: MJO54_16725; acetyl-CoA/propionyl-CoA/long-chain acyl-CoA carboxylase, biotin carboxylase, biotin carboxyl carrier protein: MJO54_17230; acetyl-CoA/propionyl-CoA carboxylase carboxyl transferase subunit: MJO54_09160.
  Acetyl-CoA => alpha-Isopropylmalate. alpha-Isopropylmalate + CoA <=> Acetyl-CoA + 3-Methyl-2-oxobutanoic acid + H2O (R01213, EC 2.3.3.13). Catalysed by 2-isopropylmalate synthase: leuA (MJO54_21790), leuA (MJO54_02410), leuA (MJO54_13590).
  Phosphoenolpyruvate => Pyruvate. Nucleoside triphosphate + Pyruvate <=> NDP + Phosphoenolpyruvate (R02320, EC 2.7.1.40). Catalysed by pyruvate kinase: pyk.
  Oxaloacetate <=> Phosphoenolpyruvate. GTP + Oxaloacetate <=> GDP + Phosphoenolpyruvate + CO2 (R00431, EC 4.1.1.32). Catalysed by phosphoenolpyruvate carboxykinase (GTP): MJO54_00910.
  Oxaloacetate <=> Phosphoenolpyruvate. ITP + Oxaloacetate <=> IDP + Phosphoenolpyruvate + CO2 (R00726, EC 4.1.1.32). Catalysed by phosphoenolpyruvate carboxykinase (GTP): MJO54_00910.
  (S)-Malate <=> Fumarate. (S)-Malate <=> Fumarate + H2O (R01082, EC 4.2.1.2). Catalysed by fumarate hydratase, class II: MJO54_06010.
  (S)-Malate <=> Oxaloacetate. (S)-Malate + FAD <=> Oxaloacetate + FADH2 (R01257, EC 1.1.5.4). Catalysed by malate dehydrogenase (quinone): mqo (MJO54_14695).
  (S)-Lactate => Pyruvate. (S)-Lactate + 2 Ferricytochrome c <=> Pyruvate + 2 Ferrocytochrome c + 2 H+ (R00196, EC 1.1.2.3). Catalysed by L-lactate dehydrogenase (cytochrome): MJO54_11220.
  (S)-Lactate => Acetate. (S)-Lactate + Oxygen <=> Acetate + CO2 + H2O (R00319, EC 1.13.12.4). Catalysed by lactate 2-monooxygenase: MJO54_14915.
  Ethanol <=> Acetaldehyde. Ethanol + NADP+ <=> Acetaldehyde + NADPH + H+ (R00746, EC 1.1.1.2). Catalysed by alcohol dehydrogenase (NADP+): MJO54_15890.
  Acetaldehyde <=> Acetyl-CoA. Acetaldehyde + CoA + NAD+ <=> Acetyl-CoA + NADH + H+ (R00228, EC 1.2.1.10). Catalysed by acetaldehyde dehydrogenase: MJO54_20700.
  Acetaldehyde <=> Acetate. Acetaldehyde + NAD+ + H2O <=> Acetate + NADH + H+ (R00710, EC 1.2.1.3). Catalysed by aldehyde dehydrogenase (NAD+): MJO54_15770, MJO54_22975, MJO54_19150, MJO54_19595, MJO54_19820, MJO54_20255, MJO54_01000.
  Acetaldehyde <=> Acetate. Acetaldehyde + NADP+ + H2O <=> Acetate + NADPH + H+ (R00711, EC 1.2.1.-). Catalysed by aldehyde dehydrogenase: MJO54_02610.
  Ethanol <=> Acetaldehyde. Ethanol + NAD+ <=> Acetaldehyde + NADH + H+ (R00754, EC 1.1.1.1). Catalysed by alcohol dehydrogenase: MJO54_05340, MJO54_09865, MJO54_13345; S-(hydroxymethyl)glutathione dehydrogenase / alcohol dehydrogenase: MJO54_20305, MJO54_00770; alcohol dehydrogenase, propanol-preferring: MJO54_11170.
  (R)-S-Lactoylglutathione => (R)-Lactate. (R)-S-Lactoylglutathione + H2O <=> Glutathione + (R)-Lactate (R01736, EC 3.1.2.6). Catalysed by hydroxyacylglutathione hydrolase: MJO54_13155.

## Compounds on the reference map, across all species
Pyruvate; Acetyl-CoA; Acetate; Oxaloacetate; Succinate; Formate; Thiamin diphosphate; Phosphoenolpyruvate; Malonyl-CoA; Acetaldehyde; Fumarate; (S)-Malate; (S)-Lactate; Acetyl phosphate; (R)-Lactate; Acetoacetyl-CoA; (S)-Lactaldehyde; Ethanol; Methylglyoxal; (R)-Lactaldehyde; (R)-2-Hydroxybutane-1,2,4-tricarboxylate; (R)-2-Ethylmalate; alpha-Isopropylmalate; Acetylenedicarboxylate; (R)-S-Lactoylglutathione; 2-Hydroxyethylenedicarboxylate; 2-(alpha-Hydroxyethyl)thiamine diphosphate; Acetyl adenylate; 2-Propylmalate; Enzyme N6-(lipoyl)lysine; Enzyme N6-(dihydrolipoyl)lysine; [Dihydrolipoyllysine-residue acetyltransferase] S-acetyldihydrolipoyllysine

Name of this pathway: Pyruvate metabolism - Mycolicibacter virginiensis
KEGG pathway mvm00620
Class: Metabolism > Carbohydrate metabolism

## Modules complete in this genome
  Phosphate acetyltransferase-acetate kinase pathway, acetyl-CoA => acetate (M00579)
  Pyruvate oxidation, pyruvate => acetyl-CoA (M00307)

## Related pathways
  Glycolysis / Gluconeogenesis; Citrate cycle (TCA cycle); Fatty acid biosynthesis; Alanine, aspartate and glutamate metabolism; Glycine, serine and threonine metabolism; Valine, leucine and isoleucine biosynthesis; Lysine biosynthesis; Glyoxylate and dicarboxylate metabolism; Propanoate metabolism; Butanoate metabolism; Nicotinate and nicotinamide metabolism; Biosynthesis of enediyne antibiotics
